Menaquinone biosynthesis in Micrococcus terreus

Class: Quinol/quinone metabolism. Proteins placed by automatic annotation (unreviewed entries).

Sub-pathway: menaquinol from 1,4-dihydroxy-2-naphthoate
Step 1 of 2: 1,4-dihydroxy-2-naphthoate polyprenyltransferase (EC 2.5.1.74). Genes: menA (SAMN04487966_10115, A0A1I7MDI3)
  an all-trans-polyprenyl diphosphate + 1,4-dihydroxy-2-naphthoate + H(+) = a 2-demethylmenaquinol + CO2 + diphosphate [RHEA:26478]
Step 2 of 2: demethylmenaquinone methyltransferase (EC 2.1.1.163). Genes: menG (SAMN04487966_109121, A0A1I7MQ97)
  a 2-demethylmenaquinol + S-adenosyl-L-methionine = a menaquinol + S-adenosyl-L-homocysteine + H(+) [RHEA:42640]

Not placed at a step:
Member: o-succinylbenzoate synthase (EC 4.2.1.113). Genes: menC (SAMN04487966_10144, A0A1I7MDP4)
  (1R,6R)-6-hydroxy-2-succinyl-cyclohexa-2,4-diene-1-carboxylate = 2-succinylbenzoate + H2O [RHEA:10196]
Member: 2-succinyl-5-enolpyruvyl-6-hydroxy-3-cyclohexene-1-carboxylic-acid synthase (EC 2.2.1.9). Genes: menD (SAMN04487966_10146, A0A1I7MDM1)
  isochorismate + 2-oxoglutarate + H(+) = 5-enolpyruvoyl-6-hydroxy-2-succinyl-cyclohex-3-ene-1-carboxylate + CO2 [RHEA:25593]
Member: 1,4-dihydroxy-2-naphthoyl-CoA synthase (EC 4.1.3.36). Genes: menB (SAMN04487966_10120, A0A1I7MDL7)
  2-succinylbenzoyl-CoA + H(+) = 1,4-dihydroxy-2-naphthoyl-CoA + H2O [RHEA:26562]
